vitamin E biosynthesis (tocotrienols)

Organism: Hordeum vulgare subsp. vulgare
Source: BarleyCyc enzyme list, placed on PMN pathways by enzyme name (computationally predicted pathway/genome database)

Steps:
1. geranylgeranyl diphosphate + homogentisate + H+ => diphosphate + 2-methyl-6-geranylgeranyl-1,4-benzoquinol + CO2 (EC 2.5.1.116; RXN-14929)
   enzyme: homogentisate geranylgeranyl transferase, encoded by HORVU.MOREX.r3.7HG0743880
2. 2-methyl-6-geranylgeranyl-1,4-benzoquinol => δ-tocotrienol (EC 5.5.1.24; RXN-14921)
   enzyme: delta-tocotrienol cyclase, encoded by HORVU.MOREX.r3.1HG0062050
3. S-adenosyl-L-methionine + δ-tocotrienol => S-adenosyl-L-homocysteine + β-tocotrienol + H+ (EC 2.1.1.95; RXN-14919)
   enzyme: delta-tocotrienol methyltransferase, encoded by HORVU.MOREX.r3.5HG0516230, HORVU.MOREX.r3.7HG0703910, HORVU.MOREX.r3.6HG0606850
4. S-adenosyl-L-methionine + 2-methyl-6-geranylgeranyl-1,4-benzoquinol => S-adenosyl-L-homocysteine + 2,3-dimethyl-6-geranylgeranyl-1,4-benzoquinol + H+ (EC 2.1.1.295; RXN-14917)
   enzyme: 2-methyl-6-geranylgeranyl-1,4-benzoquinol methyltransferase, encoded by HORVU.MOREX.r3.3HG0326950, HORVU.MOREX.r3.4HG0332840, HORVU.MOREX.r3.5HG0427400, HORVU.MOREX.r3.6HG0598740
   follows step 1
5. 2,3-dimethyl-6-geranylgeranyl-1,4-benzoquinol => γ-tocotrienol (EC 5.5.1.24; RXN-14922)
   enzyme: gamma-tocotrienol cyclase, encoded by HORVU.MOREX.r3.1HG0062050
6. S-adenosyl-L-methionine + γ-tocotrienol => S-adenosyl-L-homocysteine + α-tocotrienol + H+ (EC 2.1.1.95; RXN-14918)
   enzyme: gamma-tocotrienol methyltransferase, encoded by HORVU.MOREX.r3.5HG0516230, HORVU.MOREX.r3.7HG0703910, HORVU.MOREX.r3.6HG0606850

Genes (9): HORVU.MOREX.r3.7HG0743880, HORVU.MOREX.r3.1HG0062050, HORVU.MOREX.r3.5HG0516230, HORVU.MOREX.r3.7HG0703910, HORVU.MOREX.r3.6HG0606850, HORVU.MOREX.r3.3HG0326950, HORVU.MOREX.r3.4HG0332840, HORVU.MOREX.r3.5HG0427400, HORVU.MOREX.r3.6HG0598740

Identifier: PWY-7436
Synonyms: tocotrienol biosynthesis
Pathway class: Quinol and Quinone Biosynthesis; Vitamin Biosynthesis
Linked pathways: geranylgeranyl diphosphate -> geranylgeranyl diphosphate biosynthesis; homogentisate -> L-phenylalanine biosynthesis III (cytosolic, plants) -> 4-hydroxyphenylpyruvate biosynthesis
Evidence in the reference record: experimental
References: PMID 8827691, 23733887, 12897790, 8464850, 21223386, 22763462, 18810749, 17110122, 526275

Summary (from the reference record of this pathway):
The term vitamin E (tocochromenols) is a collective term for the eight forms of tocotrienols and tocopherols, each existing as α, β, γ, and δ species. Structurally tocotrienols and tocopherols differ only in the degree of unsaturation of their side-chain. The tocotrienol chain comprises three trans-double bonds, whereas the tocopherol chain is fully saturated. In addition, the α, β, γ, and δ species of both compound groups vary in the methylation pattern of the chromanol ring [PMID 12897790]. The tocotrienols are mostly found in monocots and a few dicots [PMID 17110122] whereas tocopherols are wider spread in the plant kingdom and dominate in the dicots [PMID 8827691]. Tocotrienols are known as potent antioxidant and because of that have been appreciated for their nutritive value in human food and animal fodder [PMID 8464850]. Moreover, health-promoting assets of tocotrienols such as anticancer properties [PMID 22095072] made this compound group commercially interesting as nutraceuticals. The biosynthetic pathway of tocotrienols (this pathway) only differs in one step from the biosynthesis of tocopherols (see vitamin E biosynthesis (tocopherols)). The first committed step of the pathway catalyzed by the homogentisate geranylgeranyl transferase (HGGT) is characterized by the high acceptance of geranylgeranyl diphosphate over the similar phytyl diphosphate which leads the way into tocopherol biosynthesis [PMID 12897790, 21223386]. All other enzymes after this step, i.e. tocopherol cyclases [PMID 18810749, 23733887] and tocopherol methyltransferases [PMID 22763462] can work with either one of the precursors and produce either tocotrienols, tocopherols or a mixture of both. This could also be demonstrated by introducing barley HGGT to species which do not produce tocotrienols, e.g. Arabidopsis, corn and tobacco. As a result of the transformation the transgenic plants produced predominantly tocotrienols and enhanced the overall production of vitamin E in those species [PMID 12897790, 21223386, 18810749, 526275].
